Tetrahydrofolate biosynthesis in Helicobacter jaachi

Class: Cofactor biosynthesis. Proteins placed by automatic annotation (unreviewed entries).

Other members. Genes: folK (LS71_000035, A0A4U8TBN3)
